Organism: Thermophagus xiamenensis. Proteins placed by automatic annotation (unreviewed entries).

Sub-pathway: CMP-3-deoxy-D-manno-octulosonate from 3-deoxy-D-manno-octulosonate and CTP
Step 1 of 1: 3-deoxy-manno-octulosonate cytidylyltransferase (EC 2.7.7.38). Genes: kdsB (SAMN05444380_13216, A0A1I2FMK1)
  3-deoxy-alpha-D-manno-oct-2-ulosonate + CTP = CMP-3-deoxy-beta-D-manno-octulosonate + diphosphate [RHEA:23448]

Pathway: CMP-3-deoxy-D-manno-octulosonate biosynthesis (nucleotide-sugar biosynthesis) in Thermophagus xiamenensis.
